L-homocysteine biosynthesis in Epicoccum nigrum

Class: Amino-acid biosynthesis. Proteins placed by automatic annotation (unreviewed entries).

Sub-pathway: L-homocysteine from S-adenosyl-L-homocysteine
Step 1 of 1: adenosylhomocysteinase (EC 3.13.2.1). Genes: B5807_09723 (A0A1Y2LP01)
  S-adenosyl-L-homocysteine + H2O = L-homocysteine + adenosine [RHEA:21708]
